MapMan bin: RNA processing > RNA 3'-end processing > mRNA polyadenylation > poly(A) RNA polymerase activity > poly(A) RNA polymerase
Species: Carpinus fangiana
Database: MapMan bin assignment (PLAZA 5.0)
Identifier: 16.3.1.1.1
Parent bin: RNA processing > RNA 3'-end processing > mRNA polyadenylation > poly(A) RNA polymerase activity

Genes assigned to this bin (9):
- Cfa019721
- Cfa019119
- Cfa019124
- Cfa019128
- Cfa019120
- Cfa019126
- Cfa022705
- Cfa003639
- Cfa015282
